CTP biosynthesis via de novo pathway in Choanephora cucurbitarum

Class: Pyrimidine metabolism. Proteins placed by automatic annotation (unreviewed entries).

Sub-pathway: CTP from UDP
Step 2 of 2: CTP synthase (glutamine hydrolyzing) (EC 6.3.4.2). Genes: ura7_1 (A0J61_04364, A0A1C7NG97), ura7_0 (A0J61_03343, A0A1C7NJE8)
  UTP + L-glutamine + ATP + H2O = CTP + L-glutamate + ADP + phosphate + 2 H(+) [RHEA:26426]
